L-proline degradation into L-glutamate in Aliiroseovarius crassostreae

Class: Amino-acid degradation. Proteins placed by automatic annotation (unreviewed entries).

Sub-pathway: L-glutamate from L-proline
Step 2 of 2: L-glutamate gamma-semialdehyde dehydrogenase (EC 1.2.1.88); proline dehydrogenase (EC 1.5.5.2). Genes: AKJ29_01365 (A0A0N8IBD7)
  L-glutamate 5-semialdehyde + NAD(+) + H2O = L-glutamate + NADH + 2 H(+) [RHEA:30235]
  L-proline + a quinone = (S)-1-pyrroline-5-carboxylate + a quinol + H(+) [RHEA:23784]
